Biotin biosynthesis in Gimibacter soli 6D33

Genome GCF_028463845.1 (Alphaproteobacteria); 6 of 8 orthologous groups present.

- UbiE, Ubiquinone/menaquinone biosynthesis C-methylase UbiE/MenG (COG2226): PH603_RS00110 (WP_289503878.1, 293 aa), PH603_RS01170 (WP_289504086.1, 256 aa), PH603_RS04150 (WP_289504689.1, 236 aa), PH603_RS04165 (WP_289504693.1, 198 aa), PH603_RS07120 (WP_289505354.1, 320 aa), PH603_RS12195 (WP_289502810.1, 274 aa), PH603_RS14565 (WP_289503342.1, 251 aa)
- CypX, Cytochrome P450 (COG2124; EC 1.14.14.46): PH603_RS02960 (WP_289504438.1, 426 aa), PH603_RS06565 (WP_289505231.1, 444 aa)
- BioF, 7-keto-8-aminopelargonate synthetase (COG0156; EC 2.3.1.47): PH603_RS03900 (WP_289504632.1, 395 aa), PH603_RS10665 (WP_289502513.1, 412 aa), PH603_RS11795 (WP_289502730.1, 401 aa)
- BioA, Adenosylmethionine-8-amino-7-oxononanoate aminotransferase (COG0161; EC 2.6.1.62): PH603_RS03910 (WP_289504633.1, 418 aa), PH603_RS06355 (WP_289505187.1, 474 aa), PH603_RS11150 (WP_289502609.1, 442 aa), PH603_RS12690 (WP_289502909.1, 457 aa), PH603_RS16265 (WP_289503814.1, 458 aa)
- BioD, Dethiobiotin synthetase (COG0132; EC 6.3.3.3): PH603_RS03895 (WP_289504631.1, 224 aa)
- BirA2, Biotin-protein ligase (COG0340; EC 6.3.4.15): PH603_RS08595 (WP_289501869.1, 263 aa)
Not found in this genome: BioW (COG1424), BioB (COG0502)
